Plant polysaccharide degradation in Klebsiella oxytoca ICU1 2b
Subsystem of AGORA2 Klebsiella oxytoca ICU1 2b, a genome-scale metabolic model of Klebsiella oxytoca ICU1 2b, version 2.01. It holds 4 reactions and 2 genes.
Reactions are grouped by the subsystem they have in other AGORA2 strains.

1. a-galactosidase (melibiose), EC 3.2.1.22
   H2O + Melibiose => D-Galactose + D-glucose  (cytoplasm)
   Genes: Klebsiella_oxytoca_ICU1_2b__.RAST.CDS.3977 or Klebsiella_oxytoca_ICU1_2b__.RAST.CDS.5543
   MetaNetX MNXR93706

2. a-galactosidase (stachyose), EC 3.2.1.22
   H2O + Stachyose <=> D-Galactose + Raffinose  (cytoplasm)
   Genes: Klebsiella_oxytoca_ICU1_2b__.RAST.CDS.3977 or Klebsiella_oxytoca_ICU1_2b__.RAST.CDS.5543
   MetaNetX MNXR35877

3. Raffinose galactohydrolase, EC 3.2.1.22
   H2O + Raffinose => D-Galactose + Sucrose  (cytoplasm)
   Genes: Klebsiella_oxytoca_ICU1_2b__.RAST.CDS.5543 or Klebsiella_oxytoca_ICU1_2b__.RAST.CDS.3977
   MetaNetX MNXR32322

4. sucrose hydrolyzing enzyme, EC 3.2.1.26
   H2O + Sucrose => D-Fructose + D-glucose  (cytoplasm)
   MetaNetX MNXR93687

Genes: Klebsiella_oxytoca_ICU1_2b__.RAST.CDS.3977, Klebsiella_oxytoca_ICU1_2b__.RAST.CDS.5543